One subsystem of 176090.4 (emmamglass/ProbioticsAndWomensHealth), a genome-scale metabolic model of Streptococcus sinensis: 19 reactions and 1 gene.
The model file names no subsystems; reactions are grouped by the subsystem or pathway that their identifiers have in BiGG, VMH, KEGG or MetaCyc, so a group may be only a fragment of its pathway.
The model names genes by KEGG entries, such as sas:SAS0873. These are probably homologs, not this organism's own genes.

1. glutathione-S-transferase, EC 2.5.1.18
   2,3-Epoxyaflatoxin B1 + GSH <-> Aflatoxin B1exo-8,9-epoxide-GSH  (cytosol)
   Genes: sas:SAS0873

2. 1,1-Dichloroethylene-Epoxide:Glutathione S-(Chloroepoxyethyl)Transferase [2-(S-Glutathionyl)Acetyl-Chloride-Forming], EC 2.5.1.18
   2,2-Dichlorooxirane + GSH <-> 2-(S-Glutathionyl)acetyl chloride + H+ + Cl-  (cytosol)
   Genes: sas:SAS0873

3. Trichloroethene:Glutathione S-(1,2-Dichlorovinyl)Transferase, EC 2.5.1.18
   TCE + GSH <-> DCVG + H+ + Cl-  (cytosol)
   Genes: sas:SAS0873

4. 2-(S-Glutathionyl)Acetyl-Chloride:Glutathione 2-(S-Glutathionyl)Acetyltransferase, EC 2.5.1.18
   GSH + 2-(S-Glutathionyl)acetyl chloride <-> 2-(S-Glutathionyl)acetyl glutathione + H+ + Cl-  (cytosol)
   Genes: sas:SAS0873

5. Chloroacetyl-Chloride:Glutathione S-Chloroacetyltransferase, EC 2.5.1.18
   Chloroacetyl chloride + GSH <-> S-(2-Chloroacetyl)glutathione + H+ + Cl-  (cytosol)
   Genes: sas:SAS0873

6. 1-Nitro-5-Hydroxy-6-Glutathionyl-5,6-Dihydronaphthalene Glutathione-Lyase (Epoxide-Forming), EC 2.5.1.18
   1-Nitronaphthalene-5,6-oxide + GSH <-> 1-Nitro-5-hydroxy-6-glutathionyl-5,6-dihydronaphthalene  (cytosol)
   Genes: sas:SAS0873

7. 1-Nitro-7-Hydroxy-8-Glutathionyl-7,8-Dihydronaphthalene Glutathione-Lyase (Epoxide-Forming), EC 2.5.1.18
   1-Nitronaphthalene-7,8-oxide + GSH <-> 1-Nitro-7-hydroxy-8-glutathionyl-7,8-dihydronaphthalene  (cytosol)
   Genes: sas:SAS0873

8. 2,3-Dihydro-2-S-Glutathionyl-3-Hydroxy Bromobenzene Glutathione-Lyase (Epoxide-Forming), EC 2.5.1.18
   Bromobenzene-2,3-oxide + GSH <-> 2,3-Dihydro-2-S-glutathionyl-3-hydroxy bromobenzene  (cytosol)
   Genes: sas:SAS0873

9. 7,8-dihydro-7-hydroxy-8-S-glutathionyl-benzo[a]pyrene hydrolase, EC 2.5.1.18
   Benzo[a]pyrene-cis-7,8-dihydrodiol + GSH <-> 7,8-Dihydro-7-hydroxy-8-S-glutathionyl-benzo[a]pyrene + H2O  (cytosol)
   Genes: sas:SAS0873

10. (1S)-Hydroxy-(2S)-Glutathionyl-1,2-Dihydronaphthalene Glutathione-Lyase (Epoxide-Forming), EC 2.5.1.18
   (1S,2R)-Naphthalene epoxide + GSH <-> (1S)-Hydroxy-(2S)-glutathionyl-1,2-dihydronaphthalene  (cytosol)
   Genes: sas:SAS0873

11. S-(2,2-Dichloro-1-Hydroxy)Ethyl-Glutathione 2,2-Dichloroacetaldehyde-Lyase (Glutathione-Forming), EC 2.5.1.18
   2,2-Dichloroacetaldehyde + GSH <-> S-(2,2-Dichloro-1-hydroxy)ethyl glutathione  (cytosol)
   Genes: sas:SAS0873

12. 4,5-Dihydro-4-Hydroxy-5-S-Glutathionyl-Benzo[A]Pyrene Glutathione-Lyase (Epoxide-Forming), EC 2.5.1.18
   Benzo[a]pyrene-4,5-oxide + GSH <-> 4,5-Dihydro-4-hydroxy-5-S-glutathionyl-benzo[a]pyrene  (cytosol)
   Genes: sas:SAS0873

13. 2-Bromoacetaldehyde:Glutathione S-(Formylmethyl)Transferase, EC 2.5.1.18
   2-Bromoacetaldehyde + GSH <-> HBr + S-(Formylmethyl)glutathione + H+  (cytosol)
   Genes: sas:SAS0873

14. 1,2-Dibromoethane:Glutathione Ethylenetransferase, EC 2.5.1.18
   1,2-Dibromoethane + GSH <-> Glutathione episulfonium ion + H+ + 2 HBr  (cytosol)
   Genes: sas:SAS0873

15. (1R)-Glutathionyl-(2R)-Hydroxy-1,2-Dihydronaphthalene Glutathione-Lyase (Epoxide-Forming), EC 2.5.1.18
   GSH + (1S,2R)-Naphthalene epoxide <-> (1R)-Glutathionyl-(2R)-hydroxy-1,2-dihydronaphthalene  (cytosol)
   Genes: sas:SAS0873

16. 3,4-Dihydro-3-Hydroxy-4-S-Glutathionyl Bromobenzene Glutathione-Lyase (Epoxide-Forming), EC 2.5.1.18
   Bromobenzene-3,4-oxide + GSH <-> 3,4-Dihydro-3-hydroxy-4-S-glutathionyl bromobenzene  (cytosol)
   Genes: sas:SAS0873

17. 1-Nitro-5-Glutathionyl-6-Hydroxy-5,6-Dihydronaphthalene Glutathione-Lyase (Epoxide-Forming), EC 2.5.1.18
   GSH + 1-Nitronaphthalene-5,6-oxide <-> 1-Nitro-5-glutathionyl-6-hydroxy-5,6-dihydronaphthalene  (cytosol)
   Genes: sas:SAS0873

18. (1R)-Hydroxy-(2R)-Glutathionyl-1,2-Dihydronaphthalene Glutathione-Lyase (Epoxide-Forming), EC 2.5.1.18
   (1R,2S)-Naphthalene epoxide + GSH <-> (1R)-Hydroxy-(2R)-glutathionyl-1,2-dihydronaphthalene  (cytosol)
   Genes: sas:SAS0873

19. 1-Nitro-7-Glutathionyl-8-Hydroxy-7,8-Dihydronaphthalene Glutathione-Lyase (Epoxide-Forming), EC 2.5.1.18
   GSH + 1-Nitronaphthalene-7,8-oxide <-> 1-Nitro-7-glutathionyl-8-hydroxy-7,8-dihydronaphthalene  (cytosol)
   Genes: sas:SAS0873

Subsystem: Metabolism of xenobiotics by cytochrome P450